MapMan bin: Protein homeostasis > ubiquitin-proteasome system > membrane-associated protein degradation > ER-associated protein degradation (ERAD) > HRD1 E3 ubiquitin ligase complex
Species: Utricularia gibba
Database: MapMan bin assignment (PLAZA 5.0)
Identifier: 19.2.4.2.1
Parent bin: Protein homeostasis > ubiquitin-proteasome system > membrane-associated protein degradation > ER-associated protein degradation (ERAD)
Child terms with annotated genes: Protein homeostasis > ubiquitin-proteasome system > membrane-associated protein degradation > ER-associated protein degradation (ERAD) > HRD1 E3 ubiquitin ligase complex > E3 ubiquitin ligase component HRD1 (2); Protein homeostasis > ubiquitin-proteasome system > membrane-associated protein degradation > ER-associated protein degradation (ERAD) > HRD1 E3 ubiquitin ligase complex > E2 ubiquitin-conjugating component Ubc7/13/14 (2); Protein homeostasis > ubiquitin-proteasome system > membrane-associated protein degradation > ER-associated protein degradation (ERAD) > HRD1 E3 ubiquitin ligase complex > adaptor protein component HRD3 (1); Protein homeostasis > ubiquitin-proteasome system > membrane-associated protein degradation > ER-associated protein degradation (ERAD) > HRD1 E3 ubiquitin ligase complex > substrate recruitment component OS9 (1); Protein homeostasis > ubiquitin-proteasome system > membrane-associated protein degradation > ER-associated protein degradation (ERAD) > HRD1 E3 ubiquitin ligase complex > associated plant-specific component EBS7 (2); Protein homeostasis > ubiquitin-proteasome system > membrane-associated protein degradation > ER-associated protein degradation (ERAD) > HRD1 E3 ubiquitin ligase complex > associated plant-specific component PAWH (1)

Protein homeostasis > ubiquitin-proteasome system > membrane-associated protein degradation > ER-associated protein degradation (ERAD) > HRD1 E3 ubiquitin ligase complex > E3 ubiquitin ligase component HRD1 (2):
- unitig_52.g17166
- unitig_62.g23692

Protein homeostasis > ubiquitin-proteasome system > membrane-associated protein degradation > ER-associated protein degradation (ERAD) > HRD1 E3 ubiquitin ligase complex > E2 ubiquitin-conjugating component Ubc7/13/14 (2):
- unitig_746.g26626
- unitig_899.g15359

Protein homeostasis > ubiquitin-proteasome system > membrane-associated protein degradation > ER-associated protein degradation (ERAD) > HRD1 E3 ubiquitin ligase complex > adaptor protein component HRD3 (1):
- unitig_750.g28512

Protein homeostasis > ubiquitin-proteasome system > membrane-associated protein degradation > ER-associated protein degradation (ERAD) > HRD1 E3 ubiquitin ligase complex > substrate recruitment component OS9 (1):
unitig_0.g507

Protein homeostasis > ubiquitin-proteasome system > membrane-associated protein degradation > ER-associated protein degradation (ERAD) > HRD1 E3 ubiquitin ligase complex > associated plant-specific component EBS7 (2):
unitig_27.g24759 unitig_699.g19404

Protein homeostasis > ubiquitin-proteasome system > membrane-associated protein degradation > ER-associated protein degradation (ERAD) > HRD1 E3 ubiquitin ligase complex > associated plant-specific component PAWH (1):
- unitig_736.g22277
